One subsystem of EMBL GEMs Lactobacillus parafarraginis DSM 18390 JCM 14109, a genome-scale metabolic model of Lactobacillus parafarraginis DSM 18390 JCM 14109: 8 reactions and 5 genes.
The model file names no subsystems; reactions are grouped by the subsystem or pathway that their identifiers have in BiGG, VMH, KEGG or MetaCyc, so a group may be only a fragment of its pathway.

1. Oxoglutarate dehydrogenase (dihydrolipoamide S-succinyltransferase), EC 2.3.1.61
   Coenzyme A + S Succinyldihydrolipoamide -> Succinyl-CoA + Dihydrolipoamide  (cytosol)
   Genes: WP_054735207.1

2. Succinyl-CoA synthetase (ADP-forming), EC 6.2.1.5
   ATP + Coenzyme A + Succinate <-> ADP + Phosphate + Succinyl-CoA  (cytosol)

3. Malate dehydrogenase, EC 1.1.1.37
   L-Malate + Nicotinamide adenine dinucleotide <-> H+ + Nicotinamide adenine dinucleotide - reduced + Oxaloacetate  (cytosol)
   Genes: WP_054732935.1

4. Citrate synthase, EC 2.3.3.3
   Acetyl-CoA + H2O + Oxaloacetate -> Citrate + Coenzyme A + H+  (cytosol)
   Genes: WP_054734064.1

5. Aconitase, EC 4.2.1.3
   Citrate <-> Isocitrate  (cytosol)
   Genes: WP_054734061.1

6. Aconitase (half-reaction B, Isocitrate hydro-lyase), EC 4.2.1.3
   Cis-Aconitate + H2O <-> Isocitrate  (cytosol)
   Genes: WP_054734061.1

7. Isocitrate dehydrogenase (NADP), EC 1.1.1.42
   Isocitrate + Nicotinamide adenine dinucleotide phosphate <-> 2-Oxoglutarate + CO2 + Nicotinamide adenine dinucleotide phosphate - reduced  (cytosol)
   Genes: WP_082402609.1

8. Aconitase (half-reaction A, Citrate hydro-lyase), EC 4.2.1.3
   Citrate <-> Cis-Aconitate + H2O  (cytosol)
   Genes: WP_054734061.1

Genes: WP_054734061.1, WP_054735207.1, WP_054734064.1, WP_082402609.1, WP_054732935.1

Subsystem: Citric Acid Cycle